Organism: Pseudomonas orientalis. Proteins placed by automatic annotation (unreviewed entries).

Member: GDP-mannose 6-dehydrogenase (EC 1.1.1.132). Genes: SAMN04490197_4915 (A0A0R2ZUS7)
  GDP-alpha-D-mannose + 2 NAD(+) + H2O = GDP-alpha-D-mannuronate + 2 NADH + 3 H(+) [RHEA:21728]
Member: mannuronan 5-epimerase (EC 5.1.3.37). Genes: SAMN04490197_4910 (A0A8B3Y5R9)
  [(1->4)-beta-D-mannuronosyl](n) = [alginate](n) [RHEA:45572]
Other members. Genes: SAMN04490197_4904 (A0A1H2HK60), SAMN04490197_4905 (A0A1H2HKM6), SAMN04490197_4906 (A0A1H2HKN3), SAMN04490197_4909 (A0A3G7WWH6)

Pathway: alginate biosynthesis (glycan biosynthesis) in Pseudomonas orientalis.
